Thiamine biosynthesis

Organism: Nelumbo nucifera
Source: Plant Reactome R-NNU-1119629; GO: thiamine biosynthetic process (GO:0009228)

Inferred computationally, by protein orthology, from the curated rice pathway; names of forms and residue numbers follow that pathway's proteins.

Part of: Cofactor biosyntheses

Steps:

Step 1: 1-deoxy-D-xylulose-5-phosphate synthase
Inputs: D-glyceraldehyde-3-phosphate + PYR
Outputs: 1-deoxy-D-xylulose 5-phosphate + CO2
Compartment: cytosol
Enzyme or catalyst: 1-deoxy-D-xylulose-5-phosphate synthase, 1-deoxy-D-xylulose-5-phosphate synthase activity (EC 2.2.1.7)
Where:
  D-glyceraldehyde-3-phosphate = glyceraldehyde 3-phosphate
  PYR = pyruvate
  1-deoxy-D-xylulose-5-phosphate synthase = any of Homologues of transketolase (LOC_OS05G33840.1), NNU_21588-RA
  Homologues of transketolase (LOC_OS05G33840.1) = any of NNU_06869-RA, NNU_01019-RA
Leads on, in another pathway, to: 2-C-methyl-D-erythritol-4-phosphate+NADP+->1-deoxy-D-xylulose 5-phosphate+NADPH (in Methylerythritol phosphate pathway)

Members (3): NNU_01019-RA, NNU_06869-RA, NNU_21588-RA